One subsystem of 16bestgem Pythium ultimum, a genome-scale metabolic model of Globisporangium ultimum: 4 reactions and 18 genes.

reaction | equation | compartment | EC | gene rule | PMID
(S)-Malate hydro-lyase | (S)-malate <=> fumarate + H2O | cytosol | - | (PYU1_T008892) or (PYU1_T012757) or (PYU1_T012533) or (PYU1_T007589) or (PYU1_T012533 and PYU1_T007589) or (PYU1_T009125) | -
succinate dehydrogenase (ubiquinone) | a menaquinol + fumarate <=> a menaquinone + succinate | cytosol | - | (PYU1_T005086) or (PYU1_T003423) or (PYU1_T009274) or (PYU1_T002824) or (PYU1_T008824 and PYU1_T008823) or (PYU1_T003343) | -
Succinate:CoA ligase (ADP-forming) | succinate + coenzyme A + ATP <=> succinyl-CoA + ADP + phosphate | cytosol | - | (PYU1_T005758) or (PYU1_T006405) | -
(S)-malate:NAD+ oxidoreductase | (S)-malate + NAD+ <=> oxaloacetate + NADH + H+ | cytosol | - | (PYU1_T008170) or (PYU1_T007359) or (PYU1_T003306) or (PYU1_T013556) | -

Genes: PYU1_T008892, PYU1_T012757, PYU1_T012533, PYU1_T007589, PYU1_T009125, PYU1_T008170, PYU1_T007359, PYU1_T003306, PYU1_T013556, PYU1_T005086, PYU1_T003423, PYU1_T009274, PYU1_T002824, PYU1_T008824, PYU1_T008823, PYU1_T003343, PYU1_T005758, PYU1_T006405

Subsystem: reductive TCA cycle II